One subsystem of EMBL GEMs Treponema primitia ZAS 1, a genome-scale metabolic model of Treponema primitia ZAS 1: 4 reactions and 8 genes.
The model file names no subsystems; reactions are grouped by the subsystem or pathway that their identifiers have in BiGG, VMH, KEGG or MetaCyc, so a group may be only a fragment of its pathway.

1. Alanine racemase, EC 5.1.1.1
   L-Alanine <-> D-Alanine  (cytosol)
   Genes: WP_010260979.1 or WP_081503622.1

2. Aspartate semialdehyde dehydrogenase  irreversible, EC 1.2.1.11
   4-Phospho-L-aspartate + H+ + NADPH -> L-Aspartate 4-semialdehyde + NADP+ + Phosphate  (cytosol)
   Genes: WP_010253777.1

3. L-aspartase, EC 4.3.1.1
   L-Aspartate -> Fumarate + Ammonium  (cytosol)
   Genes: WP_010258145.1

4. Aspartate transaminase, EC 2.6.1.1
   2-Oxoglutarate + L-Aspartate <-> L-Glutamate + Oxaloacetate  (cytosol)
   Genes: WP_010253091.1 or WP_010255470.1 or WP_010255639.1 or WP_026043562.1

Subsystem: Alanine and Aspartate Metabolism